One subsystem of Chlorella Ohadii GEM (fayazsoleymani/c_ohadii_GEM), a genome-scale metabolic model of Chlorella ohadii: 6 reactions and 3 genes.
The model file names no subsystems; reactions are grouped by the subsystem or pathway that their identifiers have in BiGG, VMH, KEGG or MetaCyc, so a group may be only a fragment of its pathway.

reaction | equation | compartment | EC | gene rule | PMID
chorismate pyruvate-lyase (amino-accepting; anthranilate-forming) | chorismate [chloroplast] + ammonia [chloroplast] -> pmet_R00985 [0] | several | - | KAI7840842.1 and KAI7843038.1 | -
Chorismate pyruvate-lyase (amino-accepting) | 1.03307e-05 prot_KAI7843038.1 [0] + pmet_R00985 [0] -> H2O [chloroplast] + anthranilate [chloroplast] + pyruvate [chloroplast] | several | - | - | -
Chorismate pyruvate-lyase (amino-accepting) | 1.29005e-05 prot_KAI7840842.1 [0] + pmet_R00985 [0] -> H2O [chloroplast] + anthranilate [chloroplast] + pyruvate [chloroplast] | several | - | - | -
L-Aspartate:2-oxoglutarate aminotransferase | L-arogenate [cytoplasm] + oxaloacetate [cytoplasm] + 2.86926e-06 prot_KAI7843098.1 [0] -> L-aspartate [cytoplasm] + prephenate [cytoplasm] | several | 2.6.1.78 | KAI7836238.1 | - Closed in the default model.
Chorismate pyruvate-lyase (amino-accepting) | 8.90196e-06 prot_KAI7843038.1 [0] + pmet_R00985 [boundary] -> | several | - | - | -
Chorismate pyruvate-lyase (amino-accepting) | 1.4971e-05 prot_KAI7840842.1 [0] + pmet_R00985 [boundary] -> | several | - | - | -

Genes: KAI7840842.1, KAI7843038.1, KAI7836238.1

Subsystem: Phenylalanine, tyrosine and tryptophan biosynthesis